Nucleotide Metabolism in Microvirga vignae BR3299
Subsystem of EMBL GEMs Microvirga vignae BR3299, a genome-scale metabolic model of Microvirga vignae BR3299. It holds 3 reactions and 3 genes.
The model file names no subsystems; reactions are grouped by the subsystem or pathway that their identifiers have in BiGG, VMH, KEGG or MetaCyc, so a group may be only a fragment of its pathway.

- AMP + Inorganic triphosphate ⇌ ADP + Diphosphate in the cytosol. Adenylate kinase (Inorganic triphosphate) (EC 2.7.4.3), encoded by WP_047186971.1.
- ATP + Ammonium + UTP → ADP + CTP + 2 H+ + Phosphate in the cytosol. CTP synthase  NH3 (EC 6.3.4.2), encoded by WP_047187221.1.
- H+ + H2O + 5-Methylcytosine ⇌ Ammonium + Thymine in the cytosol. 5-Methylcytosine aminohydrolase (EC 3.5.4.1), encoded by WP_047190719.1.

Genes: WP_047186971.1, WP_047187221.1, WP_047190719.1